# Terpenoid backbone biosynthesis - Cellulomonas fimi
KEGG pathway cfi00900
Organism: Cellulomonas fimi (Prokaryotes > Bacteria > Actinomycetota > Cellulomonas)
Projected from a reference pathway through KEGG orthologs, so not all of it need apply to this organism.
Class: Metabolism > Metabolism of terpenoids and polyketides

[C5 isoprenoid biosynthesis, non-mevalonate pathway (module M00096, partly present)]
Step 1: D-Glyceraldehyde 3-phosphate + Pyruvate <=> 1-Deoxy-D-xylulose 5-phosphate. Pyruvate + D-Glyceraldehyde 3-phosphate <=> 1-Deoxy-D-xylulose 5-phosphate + CO2 (R05636, EC 2.2.1.7). Catalysed by 1-deoxy-D-xylulose-5-phosphate synthase: Celf_2132.
Step 2: 1-Deoxy-D-xylulose 5-phosphate => 2-C-Methyl-D-erythritol 4-phosphate. 2-C-Methyl-D-erythritol 4-phosphate + NADP+ <=> 1-Deoxy-D-xylulose 5-phosphate + NADPH + H+ (R05688, EC 1.1.1.267). Catalysed by 1-deoxy-D-xylulose-5-phosphate reductoisomerase: Celf_1521.
Step 3: 2-C-Methyl-D-erythritol 4-phosphate => 4-(Cytidine 5'-diphospho)-2-C-methyl-D-erythritol. 2-C-Methyl-D-erythritol 4-phosphate + CTP <=> 4-(Cytidine 5'-diphospho)-2-C-methyl-D-erythritol + Diphosphate (R05633, EC 2.7.7.60). Catalysed by 2-C-methyl-D-erythritol 4-phosphate cytidylyltransferase: Celf_0597.
Step 4: 4-(Cytidine 5'-diphospho)-2-C-methyl-D-erythritol => 2-Phospho-4-(cytidine 5'-diphospho)-2-C-methyl-D-erythritol. 4-(Cytidine 5'-diphospho)-2-C-methyl-D-erythritol + ATP <=> 2-Phospho-4-(cytidine 5'-diphospho)-2-C-methyl-D-erythritol + ADP (R05634, EC 2.7.1.148). Catalysed by 4-diphosphocytidyl-2-C-methyl-D-erythritol kinase: Celf_3067.
Step 5: 2-Phospho-4-(cytidine 5'-diphospho)-2-C-methyl-D-erythritol => 2-C-Methyl-D-erythritol 2,4-cyclodiphosphate. 2-Phospho-4-(cytidine 5'-diphospho)-2-C-methyl-D-erythritol <=> 2-C-Methyl-D-erythritol 2,4-cyclodiphosphate + CMP (R05637, EC 4.6.1.12). Catalysed by 2-C-methyl-D-erythritol 2,4-cyclodiphosphate synthase: Celf_0598.
Step 6: 2-C-Methyl-D-erythritol 2,4-cyclodiphosphate => 1-Hydroxy-2-methyl-2-butenyl 4-diphosphate. 2-C-Methyl-D-erythritol 2,4-cyclodiphosphate + 2 Reduced ferredoxin <=> 1-Hydroxy-2-methyl-2-butenyl 4-diphosphate + H2O + 2 Oxidized ferredoxin (R08689, EC 1.17.7.1). Catalysed by (E)-4-hydroxy-3-methylbut-2-enyl-diphosphate synthase: Celf_1524. Alternatively: 1-Hydroxy-2-methyl-2-butenyl 4-diphosphate + H2O + Oxidized flavodoxin <=> 2-C-Methyl-D-erythritol 2,4-cyclodiphosphate + Reduced flavodoxin (R10859, EC 1.17.7.3). Catalysed by (E)-4-hydroxy-3-methylbut-2-enyl-diphosphate synthase: Celf_1524.
Step 7: 1-Hydroxy-2-methyl-2-butenyl 4-diphosphate => Isopentenyl diphosphate. 1-Hydroxy-2-methyl-2-butenyl 4-diphosphate + 2 Reduced ferredoxin + 2 H+ <=> Isopentenyl diphosphate + 2 Oxidized ferredoxin + H2O (R05884, EC 1.17.7.4). Catalysed by 4-hydroxy-3-methylbut-2-en-1-yl diphosphate reductase: Celf_2917.
Step 8: Isopentenyl diphosphate <=> Dimethylallyl diphosphate. Reaction R01123. No gene is listed for this step.

[C10-C20 isoprenoid biosynthesis, bacteria (module M00364, partly present)]
Step 1: Dimethylallyl diphosphate + Isopentenyl diphosphate => Geranyl diphosphate. Dimethylallyl diphosphate + Isopentenyl diphosphate <=> Diphosphate + Geranyl diphosphate (R01658, EC 2.5.1.1). Catalysed by geranylgeranyl diphosphate synthase, type I: Celf_2166, Celf_3171.
Step 2: Geranyl diphosphate + Isopentenyl diphosphate => trans,trans-Farnesyl diphosphate. Geranyl diphosphate + Isopentenyl diphosphate <=> Diphosphate + trans,trans-Farnesyl diphosphate (R02003, EC 2.5.1.10). Catalysed by geranylgeranyl diphosphate synthase, type I: Celf_2166, Celf_3171.
Step 3: trans,trans-Farnesyl diphosphate + Isopentenyl diphosphate => Geranylgeranyl diphosphate. trans,trans-Farnesyl diphosphate + Isopentenyl diphosphate <=> Diphosphate + Geranylgeranyl diphosphate (R02061, EC 2.5.1.29). Catalysed by geranylgeranyl diphosphate synthase, type I: Celf_2166, Celf_3171.

[Further reactions]
- Acetyl-CoA <=> Acetoacetyl-CoA. 2 Acetyl-CoA <=> CoA + Acetoacetyl-CoA (R00238, EC 2.3.1.9). Catalysed by acetyl-CoA C-acetyltransferase: Celf_2566, Celf_2629, Celf_3001, Celf_3194.
- Geranyl diphosphate + Isopentenyl diphosphate => 2-cis,6-trans-Farnesyl diphosphate. Geranyl diphosphate + Isopentenyl diphosphate <=> 2-cis,6-trans-Farnesyl diphosphate + Diphosphate (R08528, EC 2.5.1.68). Catalysed by short-chain Z-isoprenyl diphosphate synthase: Celf_2942.
- 1-Hydroxy-2-methyl-2-butenyl 4-diphosphate => Dimethylallyl diphosphate. Dimethylallyl diphosphate + 2 Oxidized ferredoxin + H2O <=> 1-Hydroxy-2-methyl-2-butenyl 4-diphosphate + 2 Reduced ferredoxin + 2 H+ (R08210, EC 1.17.7.4). Catalysed by 4-hydroxy-3-methylbut-2-en-1-yl diphosphate reductase: Celf_2917.
- trans,trans-Farnesyl diphosphate => di-trans,poly-cis-Undecaprenyl diphosphate. trans,trans-Farnesyl diphosphate + 8 Isopentenyl diphosphate <=> di-trans,poly-cis-Undecaprenyl diphosphate + 8 Diphosphate (R06447, EC 2.5.1.31). Catalysed by undecaprenyl diphosphate synthase: Celf_2330.
